RNA polymerase - Marinibacterium anthonyi
KEGG pathway manh03020
Organism: Marinibacterium anthonyi (Prokaryotes > Bacteria > Alphaproteobacteria > Marinibacterium)
The steps and any description are KEGG's general ones. This genome's genes are matched to them by orthology.
Class: Genetic Information Processing > Transcription

## Genes
  rpoA (LA6_004335): DNA-directed RNA polymerase subunit alpha [K03040; EC 2.7.7.6]
  rpoB (LA6_004381): DNA-directed RNA polymerase subunit beta [K03043; EC 2.7.7.6]
  rpoC (LA6_004380): DNA-directed RNA polymerase subunit beta' [K03046; EC 2.7.7.6]
  rpoZ (LA6_004439): DNA-directed RNA polymerase subunit omega [K03060; EC 2.7.7.6]
